beta-Alanine metabolism in Tetrapisispora phaffii
Subsystem of Tetrapisispora_phaffii (Yeast-Species-GEMs, models), a genome-scale metabolic model of Tetrapisispora phaffii. It holds 14 reactions and 9 genes.

- 2-oxoglutarate + gamma-aminobutyrate → L-glutamate + succinic semialdehyde in the cytoplasm. 4-aminobutyrate transaminase (EC 2.6.1.19), encoded by UGA1.
- 3-aminopropanal + H2O + NAD → beta-alanine + 2 H+ + NADH in the cytoplasm. aldehyde dehydrogenase (3-aminopropanal, NAD) (EC 1.2.1.3), encoded by HFD1 or ALD2.
- (R)-pantoate + ATP + beta-alanine → (R)-pantothenate + AMP + diphosphate + H+ in the cytoplasm. pantothenate synthase (EC 6.3.2.1), encoded by PAN6.
- acetaldehyde + H2O + NADP(+) → acetate + 2 H+ + NADPH in the cytoplasm. aldehyde dehydrogenase (acetaldehyde, NADP) (EC 1.2.1.4), encoded by ALD6.
- acetaldehyde + H2O + NAD → acetate + 2 H+ + NADH in the mitochondrion. aldehyde dehydrogenase (acetylaldehyde, NAD) (EC 1.2.1.5), encoded by ALD4.
- acetaldehyde + H2O + NADP(+) → acetate + 2 H+ + NADPH in the mitochondrion. aldehyde dehydrogenase (acetylaldehyde, NADP) (EC 1.2.1.5), encoded by ALD5 or ALD4.
- H2O + indol-3-ylacetaldehyde + NAD → 2 H+ + indole-3-acetate + NADH in the mitochondrion. aldehyde dehydrogenase (indole-3-acetaldehyde, NAD) (EC 1.2.1.5), encoded by ALD4.
- H2O + indol-3-ylacetaldehyde + NADP(+) → 2 H+ + indole-3-acetate + NADPH in the cytoplasm. aldehyde dehydrogenase (indole-3-acetaldehyde, NADP) (EC 1.2.1.4), encoded by ALD6.
- H2O + indol-3-ylacetaldehyde + NADP(+) → 2 H+ + indole-3-acetate + NADPH in the mitochondrion. aldehyde dehydrogenase (indole-3-acetaldehyde, NADP) (EC 1.2.1.5), encoded by ALD5 or ALD4.
- H2O + NAD + phenylacetaldehyde → 2 H+ + NADH + phenylacetic acid in the cytoplasm. aldehyde dehydrogenase (phenylacetaldehyde, NAD) (EC 1.2.1.3), encoded by ALD2.
- 4-aminobutanal + H2O + NAD → gamma-aminobutyrate + 2 H+ + NADH in the mitochondrion. Aminobutyraldehyde dehydrogenase (EC 1.2.1.5), encoded by ALD4.
- putrescine + S-adenosylmethioninamine → 5'-S-methyl-5'-thioadenosine + H+ + spermidine in the cytoplasm. spermidine synthase (EC 2.5.1.16), encoded by SPE3.
- S-adenosylmethioninamine + spermidine → 5'-S-methyl-5'-thioadenosine + H+ + spermine in the cytoplasm. spermine synthase (EC 2.5.1.22), encoded by SPE4.
- acetaldehyde + H2O + NAD → acetate + H+ + NADH in the cytoplasm. acetaldehyde dehydrogenase (EC 1.2.1.3), encoded by HFD1 or ALD2 or ALD5 or ALD4.